A KEGG organism pathway
Organism: Pseudomonadaceae bacterium T75 (Prokaryotes > Bacteria > other Gammaproteobacteria > unclassified Pseudomonadaceae)
Genes are placed on KEGG's reference pathway by orthology. The organism may not use every step.

[Genes]
- OS670_04865: 16S ribosomal RNA [K01977]
- OS670_08065: 16S ribosomal RNA [K01977]
- OS670_09570: 16S ribosomal RNA [K01977]
- OS670_15350: 16S ribosomal RNA [K01977]
- OS670_04850: 23S ribosomal RNA [K01980]
- OS670_08050: 23S ribosomal RNA [K01980]
- OS670_09555: 23S ribosomal RNA [K01980]
- OS670_15365: 23S ribosomal RNA [K01980]
- rrf (OS670_04845): 5S ribosomal RNA [K01985]
- rrf (OS670_08045): 5S ribosomal RNA [K01985]
- rrf (OS670_09550): 5S ribosomal RNA [K01985]
- rrf (OS670_15370): 5S ribosomal RNA [K01985]
- rpsA (OS670_04050): 30S ribosomal protein S1 [K02945]
- rpsB (OS670_18540): 30S ribosomal protein S2 [K02967]
- rpsC (OS670_15510): 30S ribosomal protein S3 [K02982]
- rpsD (OS670_15600): 30S ribosomal protein S4 [K02986]
- rpsE (OS670_15565): 30S ribosomal protein S5 [K02988]
- rpsF (OS670_16735): 30S ribosomal protein S6 [K02990]
- rpsG (OS670_15460): 30S ribosomal protein S7 [K02992]
- rpsH (OS670_15550): 30S ribosomal protein S8 [K02994]
- rpsI (OS670_08545): 30S ribosomal protein S9 [K02996]
- rpsJ (OS670_15475): 30S ribosomal protein S10 [K02946]
- rpsK (OS670_15595): 30S ribosomal protein S11 [K02948]
- rpsL (OS670_15455): 30S ribosomal protein S12 [K02950]
- rpsM (OS670_15590): 30S ribosomal protein S13 [K02952]
- rpsN (OS670_15545): 30S ribosomal protein S14 [K02954]
- rpsO (OS670_17350): 30S ribosomal protein S15 [K02956]
- rpsP (OS670_07810): 30S ribosomal protein S16 [K02959]
- rpsQ (OS670_15525): 30S ribosomal protein S17 [K02961]
- rpsR (OS670_16740): 30S ribosomal protein S18 [K02963]
- rpsS (OS670_15500): 30S ribosomal protein S19 [K02965]
- rpsT (OS670_15915): 30S ribosomal protein S20 [K02968]
- rpsU (OS670_09710): 30S ribosomal protein S21 [K02970]
- rplA (OS670_15430): 50S ribosomal protein L1 [K02863]
- rplB (OS670_15495): 50S ribosomal protein L2 [K02886]
- rplC (OS670_15480): 50S ribosomal protein L3 [K02906]
- rplD (OS670_15485): 50S ribosomal protein L4 [K02926]
- rplE (OS670_15540): 50S ribosomal protein L5 [K02931]
- rplF (OS670_15555): 50S ribosomal protein L6 [K02933]
- rplI (OS670_16750): 50S ribosomal protein L9 [K02939]
- rplJ (OS670_15435): 50S ribosomal protein L10 [K02864]
- rplK (OS670_15425): 50S ribosomal protein L11 [K02867]
- rplL (OS670_15440): 50S ribosomal protein L7/L12 [K02935]
- rplM (OS670_08550): 50S ribosomal protein L13 [K02871]
- rplN (OS670_15530): 50S ribosomal protein L14 [K02874]
- rplO (OS670_15575): 50S ribosomal protein L15 [K02876]
- rplP (OS670_15515): 50S ribosomal protein L16 [K02878]
- rplQ (OS670_15610): 50S ribosomal protein L17 [K02879]
- rplR (OS670_15560): 50S ribosomal protein L18 [K02881]
- rplS (OS670_07795): 50S ribosomal protein L19 [K02884]
- rplT (OS670_01435): 50S ribosomal protein L20 [K02887]
- rplU (OS670_15890): 50S ribosomal protein L21 [K02888]
- rplV (OS670_15505): 50S ribosomal protein L22 [K02890]
- rplW (OS670_15490): 50S ribosomal protein L23 [K02892]
- rplX (OS670_15535): 50S ribosomal protein L24 [K02895]
- OS670_17795: 50S ribosomal protein L25/general stress protein Ctc [K02897]
- rpmA (OS670_15895): 50S ribosomal protein L27 [K02899]
- rpmB (OS670_13490): 50S ribosomal protein L28 [K02902]
- rpmC (OS670_15520): 50S ribosomal protein L29 [K02904]
- rpmD (OS670_15570): 50S ribosomal protein L30 [K02907]
- OS670_02190: type B 50S ribosomal protein L31 [K02909]
- rpmE (OS670_09960): 50S ribosomal protein L31 [K02909]
- rpmF (OS670_19405): 50S ribosomal protein L32 [K02911]
- rpmG (OS670_13495): 50S ribosomal protein L33 [K02913]
- rpmH (OS670_12705): 50S ribosomal protein L34 [K02914]
- rpmI (OS670_01430): 50S ribosomal protein L35 [K02916]
- rpmJ (OS670_15585): 50S ribosomal protein L36 [K02919]

The pathway described above: Ribosome - Pseudomonadaceae bacterium T75
KEGG pathway pbau03010
Class: Genetic Information Processing > Translation
